Organism: Solanum lycopersicum
Source: MapMan bin assignment (MapMan store resource 539)

Genes assigned to this bin (2):
- LOC101247910 (kinesin-like protein KIN-4A)
- Solyc04g076310

MapMan bin: Cytoskeleton organisation > microtubular network > Kinesin microtubule-based motor protein activities > motor protein (Kinesin-4)
Identifier: 20.1.3.3
Parent bin: Cytoskeleton organisation > microtubular network > Kinesin microtubule-based motor protein activities
